Cell wall organisation > pectin > rhamnogalacturonan I > modification and degradation > alpha-L-arabinofuranosidase activities > bifunctional alpha-L-arabinofuranosidase and beta-D-xylosidase (ASD)
Selaginella moellendorffii, MapMan bin assignment (PLAZA 5.0)

Identifier: 21.3.2.2.4.1
Parent bin: Cell wall organisation > pectin > rhamnogalacturonan I > modification and degradation > alpha-L-arabinofuranosidase activities

Genes assigned to this bin (2):
- SMO174G0165
- SMO244G0069
